Target: Prlr
Organism: Rattus norvegicus (translated from human by orthology)
Identifier: P05710
Protein name: Prolactin receptor

Regulation collected from pathway and interaction resources:
1. Gh1 (Somatotropin) activates Prlr [CellCall, CellChatDB, CellTalkDB, Fantom5, Guide2Pharma, HINT, HPRD, KEGG-MEDICUS, Ramilowski2015, Reactome, SIGNOR, SPIKE, STRING, connectomeDB2020, iTALK, scConnect; PMID 23192981, 10966654, 27003442, 31100495, 9556914, 7984244, 17145710, 15082796, 16546209, 20053995, 23331499, 24243840, 29145629]
2. Jak2 (Tyrosine-protein kinase JAK2) acts on Prlr [BioGRID, HPRD, PhosphoPoint, PhosphoSite, Wang; PMID 9202403, 10772872, 15082796, 16278670, 18252943, 19276348]
3. Prlr (Prolactin receptor) acts on Prlr [Cellinker, HINT, HPRD, Lit-BM-17; PMID 27003442, 16556730, 16840534, 20962278, 10966654]
4. A6HL40 activates (majority of sources) or inhibits Prlr [HPRD, SignaLink3, Wang; PMID 11713228, 18988627, 23331499]
5. Cish activates (majority of sources) or inhibits Prlr [HPRD, KEGG, SignaLink3; PMID 11713228, 18988627, 23331499]
6. Gsk3b acts on Prlr [REACH, RLIMS-P, Sparser, iPTMnet; PMID 18316598, 19276348, 22606260]
7. Nek3 acts on Prlr [HPRD, PhosphoPoint, SPIKE; PMID 15618286, 17145710]
8. Socs2 inhibits Prlr [HPRD, Wang; PMID 10455112, 9202403]
9. Csf1r acts on Prlr [Cellinker; PMID 10692427]
10. Hbegf (Proheparin-binding EGF-like growth factor) acts on Prlr [CellTalkDB, Fantom5, STRING, Wang, iTALK; PMID 32196115]
11. Senp7 acts on Prlr [Cellinker; PMID 32589946]
12. Tec acts on Prlr [HPRD, PhosphoPoint; PMID 11328862]
13. Zap70 acts on Prlr [HPRD, PhosphoPoint; PMID 10221598]
14. Signalling regulators without a cited paper, each inhibits Prlr: A0A8I6A963, A6H9E6, A6K4I9, Cbl, Cblb, Cblc, Ptpn6 [Wang]; Gpsm3 [KEGG]
15. Signalling regulators without a cited paper, each activates Prlr: A6HIT8, Epo, Lep, Thpo [KEGG-MEDICUS]
16. Sp1 (Transcription factor Sp1) induces transcription of Prlr [ExTRI, GEREDB, NTNU.Curated, TFactS; PMID 16651265, 21238538, 21670145, 9748306]
17. Esr1 induces transcription of Prlr [ExTRI, GEREDB, HTRIdb, NTNU.Curated, PAZAR, ReMap, DoRothEA confidence B; PMID 16651265, 16705189, 18414489]
18. A6HJ62 induces transcription of Prlr [ExTRI, GEREDB, NTNU.Curated; PMID 10373481, 11145745]
19. Cebpb (CCAAT/enhancer-binding protein beta) induces transcription of Prlr [ExTRI, GEREDB, NTNU.Curated; PMID 16651265, 21670145]
20. Nr5a1 (Steroidogenic factor 1) induces transcription of Prlr [ExTRI, GEREDB, TFactS; PMID 9162060, 9607816]
21. A0A0G2JSI8 regulates transcription of Prlr [ARACNe-GTEx, HOCOMOCO, HTRIdb, ReMap, DoRothEA confidence B; PMID 20610535]
22. A6K0P9 induces transcription of Prlr [ExTRI, NTNU.Curated; PMID 23064471]
23. Foxa1 regulates transcription of Prlr [PAZAR, ReMap, DoRothEA confidence B; PMID 21572391]
24. Nr1i2 (Nuclear receptor subfamily 1 group I member 2) induces transcription of Prlr [HTRI, HTRIdb, DoRothEA confidence D; PMID 19129222]
25. Stat5b induces transcription of Prlr [ExTRI, NTNU.Curated; PMID 10373481]
26. Transcription factors without a cited paper, each induces transcription of Prlr: Sp3 [TFactS]
27. Phosphorylation at Ser351 by Jak2 [PhosphoSite]
28. Phosphorylation at Tyr534 by Jak2 [PhosphoSite]
29. Binding partners, no direction known: Vav2 [HPRD, SPIKE; PMID 15618286, 17145710]; Ywhag [DOMINO, HPRD, LMPID, SPIKE; PMID 12819209]; Ywhaz [DOMINO, HPRD, LMPID, SPIKE; PMID 12819209]